Glyoxylate cycle in Phytoactinopolyspora halotolerans

Class: Carbohydrate metabolism. Proteins placed by automatic annotation (unreviewed entries).

Sub-pathway: (S)-malate from isocitrate
Step 2 of 2: malate synthase (EC 2.3.3.9). Genes: G1H10_07275 (A0A6L9S4F3), aceB (G1H10_30725, A0A6L9SIN9)
  glyoxylate + acetyl-CoA + H2O = (S)-malate + CoA + H(+) [RHEA:18181]
